Cysteine Metabolism in Dyella jiangningensis SBZ 3 12
Subsystem of EMBL GEMs Dyella jiangningensis SBZ 3 12, a genome-scale metabolic model of Dyella jiangningensis SBZ 3 12. It holds 11 reactions and 16 genes.
The model file names no subsystems; reactions are grouped by the subsystem or pathway that their identifiers have in BiGG, VMH, KEGG or MetaCyc, so a group may be only a fragment of its pathway.

reaction | equation | compartment | EC | gene rule | PMID
AMPTASECG: Alanyl aminopeptidase (cys-gly) | Cys-Gly + H2O → L-Cysteine + Glycine | cytosol | 3.4.13.18 | WP_038615336.1 or WP_038621587.1 or WP_038622907.1 or WP_038624286.1 | -
AHSERL4: Cysteine synthase  Thiosulfate | O-Acetyl-L-serine + Reduced thioredoxin + Thiosulfate ⇌ Acetate + L-Cysteine + H+ + Sulfite + Oxidized thioredoxin | cytosol | 2.5.1.47, 2.5.1.49, 4.2.99.8 | WP_038616957.1 | -
SADT2: Sulfate adenyltransferase | ATP + GTP + H2O + Sulfate → Adenosine 5'-phosphosulfate + GDP + Phosphate + Diphosphate | cytosol | 2.7.7.4 | WP_038620452.1 | -
ADSK: Adenylyl-sulfate kinase | Adenosine 5'-phosphosulfate + ATP → ADP + H+ + 3'-Phosphoadenylyl sulfate | cytosol | 2.7.1.25 | WP_038617772.1 | -
PAPSR: Phosphoadenylyl-sulfate reductase (thioredoxin) | 3'-Phosphoadenylyl sulfate + Reduced thioredoxin → 2 H+ + Adenosine 3',5'-bisphosphate + Sulfite + Oxidized thioredoxin | cytosol | 1.8.4.8 | WP_038621456.1 or WP_051595236.1 or (WP_038615910.1 and WP_051595236.1) or (WP_038621456.1 and WP_051595236.1) | -
BPNT: 3',5'-bisphosphate nucleotidase | H2O + Adenosine 3',5'-bisphosphate → AMP + Phosphate | cytosol | 3.1.3.7 | WP_038615600.1 | -
PAPSR2: Phosphoadenylyl-sulfate reductase (glutaredoxin) | Glutaredoxin (reduced) + 3'-Phosphoadenylyl sulfate → Glutaredoxin (oxidized) + 2 H+ + Adenosine 3',5'-bisphosphate + Sulfite | cytosol | 1.8.4.8 | WP_038615724.1 or WP_038616399.1 or WP_051595236.1 or (WP_038615724.1 and WP_051595236.1) or (WP_038616399.1 and WP_051595236.1) | -
SERAT: Serine O-acetyltransferase | Acetyl-CoA + L-Serine ⇌ O-Acetyl-L-serine + CoA | cytosol | 2.3.1.30 | WP_038620535.1 | -
CYSS: Cysteine synthase | O-Acetyl-L-serine + Hydrogen sulfide → Acetate + L-Cysteine + H+ | cytosol | 2.5.1.65 | WP_038616957.1 or WP_038619088.1 | -
CYSS_2: Cysteine synthase | O-Acetyl-L-serine + Hydrogen sulfide → Acetate + L-Cysteine | cytosol | 2.5.1.47, 2.5.1.65 | WP_038616957.1 | -
SLCYSS: O-acetyl-L-serine sulfhydrylase | O-Acetyl-L-serine + Thiosulfate → Acetate + S-Sulfo-L-cysteine | cytosol | 2.5.1.47 | WP_038616957.1 or WP_038620699.1 | -

Genes: WP_038617772.1, WP_038616957.1, WP_038615336.1, WP_038621587.1, WP_038622907.1, WP_038624286.1, WP_038615600.1, WP_038619088.1, WP_038621456.1, WP_051595236.1, WP_038615910.1, WP_038615724.1, WP_038616399.1, WP_038620452.1, WP_038620535.1, WP_038620699.1